Organism: Rahnella aquatilis CIP 78.65 = ATCC 33071. Proteins placed by automatic annotation (unreviewed entries).

Sub-pathway: dUMP from dCTP (dUTP route)
Step 1 of 2: dCTP deaminase (EC 3.5.4.13). Genes: dcd (Rahaq2_1826, H2IUQ1)
  dCTP + H2O + H(+) = dUTP + NH4(+) [RHEA:22680]
Step 2 of 2: dUTP diphosphatase (EC 3.6.1.23). Genes: dut (Rahaq2_4478, H2IY90)
  dUTP + H2O = dUMP + diphosphate + H(+) [RHEA:10248]

Pathway: dUMP biosynthesis (pyrimidine metabolism) in Rahnella aquatilis CIP 78.65 = ATCC 33071.
